A KEGG organism pathway
Organism: Caenorhabditis briggsae (nematode) (Eukaryotes > Animals > other Ecdysozoa > Nematodes)
Derived from the reference map by orthology, which does not show that the pathway is active here.

Interactions and regulation (reference wiring, genes placed by orthology)
Calcium cation activates Cbr-acy-1, Cbr-ced-4 and Cbr-dlk-1.
Cbr-acy-1 activates 3',5'-Cyclic AMP.
3',5'-Cyclic AMP activates Cbr-kin-1.
Cbr-kin-1 activates the complex of CBG_12574 [CCAAT/enhancer binding protein (C/EBP), other]/CBG_26323 [CCAAT/enhancer binding protein (C/EBP), other]/CBG_27395 [CCAAT/enhancer binding protein (C/EBP), other] + Cbr-ets-4 by phosphorylation.
The complex of CBG_12574 [CCAAT/enhancer binding protein (C/EBP), other]/CBG_26323 [CCAAT/enhancer binding protein (C/EBP), other]/CBG_27395 [CCAAT/enhancer binding protein (C/EBP), other] + Cbr-ets-4 induces expression of CBG_10839 [MET].
Cbr-dlk-1 activates Cbr-mek-1.
Cbr-dlk-1 indirectly inhibits CBG_13515 [PSD]/Cbr-efa-6 and Cbr-klp-7.
Cbr-mek-1 activates Cbr-pmk-3/Cbr-pmk-2/Cbr-pmk-1.
Cbr-pmk-3/Cbr-pmk-2/Cbr-pmk-1 activates Cbr-mak-2 and Cbr-ccpp-6.
Cbr-mak-2 activates the complex of CBG_12574 [CCAAT/enhancer binding protein (C/EBP), other]/CBG_26323 [CCAAT/enhancer binding protein (C/EBP), other]/CBG_27395 [CCAAT/enhancer binding protein (C/EBP), other] + Cbr-ets-4.
Cbr-ced-4 activates Cbr-ced-3/CBG_22515 [CED-3].
Cbr-ced-3/CBG_22515 [CED-3] activates Cbr-dlk-1.
Cbr-rpm-1 inhibits Cbr-dlk-1 and Cbr-mlk-1 by ubiquitination.
Cbr-mlk-1 activates Cbr-mek-1 by phosphorylation.
Cbr-mkk-4/CBG_14588 [MAP2K4] activates Cbr-jnk-1/Cbr-kgb-1.
Cbr-jnk-1/Cbr-kgb-1 activates Cbr-fos-1.
Cbr-vhp-1/Cbr-lip-1 inhibits Cbr-pmk-3/Cbr-pmk-2/Cbr-pmk-1 and Cbr-jnk-1/Cbr-kgb-1.
Cbr-faah-2 group (Cbr-faah-2, Cbr-faah-1, Cbr-faah-6, CBG_13310 [FAAH]) inhibits Anandamide.
Cbr-try-2 activates CBG_10839 [MET].
CBG_10839 [MET] activates Cbr-mlk-1 by phosphorylation.
Cbr-gpa-7 group (Cbr-gpa-7, Cbr-gpa-2, Cbr-gpa-15, Cbr-gpa-3, Cbr-gpa-1, Cbr-goa-1) inhibits Cbr-egl-30.
Cbr-egl-30 activates Cbr-egl-8.
Cbr-egl-8 activates Diacylglycerol.
Serotonin activates Cbr-ser-7.
Cbr-ser-7 activates Cbr-gsa-1 and Cbr-gpa-12.
Cbr-gpa-12 activates Cbr-rhgf-1.
Cbr-rhgf-1 activates Cbr-rho-1.
Cbr-rho-1 inhibits Cbr-dgk-5 group (Cbr-dgk-5, Cbr-dgk-4, Cbr-dgk-3, Cbr-dgk-1, Cbr-dgk-2).
Cbr-dgk-5 group inhibits Diacylglycerol.
Cbr-bas-1 activates Serotonin.
Cbr-tph-1 activates 5-Hydroxy-L-tryptophan.
Cbr-hif-1 induces expression of Cbr-tph-1.
Cbr-daf-2 activates Cbr-age-1.
Cbr-daf-2 inhibits Cbr-daf-16.
Cbr-daf-16 induces expression of Cbr-dlk-1.
Cbr-age-1 activates Cbr-let-363.
Cbr-slt-1 activates Cbr-sax-3.
Cbr-sax-3 activates Cbr-unc-34 and Cbr-nck-1.
Cbr-nck-1 activates CBG_15031 [RAC1]/Cbr-mig-2.
Cbr-unc-34 activates Cbr-mig-10.
Cbr-sup-17 activates Cbr-lin-12/CBG_06951 [NOTCH1].
Cbr-sel-12 group (Cbr-sel-12, Cbr-spe-4, CBG_11946 [PSEN1], Cbr-hop-1) activates Cbr-lin-12/CBG_06951 [NOTCH1].
CBG_10201 [RPS6KB] group (CBG_10201 [RPS6KB], Cbr-rsks-1, CBG_16239 [RPS6KB], CBG_16302 [RPS6KB], CBG_24789 [RPS6KB]) inhibits Cbr-aak-1/Cbr-aak-2.

Genes
Cbr-egl-19 (CBG_05858): Protein CBR-EGL-19 [K04851]
Cbr-acy-1 (CBG_18000): Protein CBR-ACY-1 [K08049; EC 4.6.1.1]
Cbr-kin-1 (CBG_19814): Protein CBR-KIN-1 [K04345; EC 2.7.11.11]
Cbr-ced-4 (CBG_17963): Protein CBR-CED-4 [K20105]
Cbr-ced-3 (CBG_01813): Protein CBR-CED-3 [K20106]
CBG_22515: Protein CBG22515 [K20106]
Cbr-rpm-1 (CBG_00759): Protein CBR-RPM-1 [K10693; EC 2.3.2.33]
Cbr-dlk-1 (CBG_08707): Protein CBR-DLK-1 [K04422; EC 2.7.11.25]
Cbr-mkk-4 (CBG_01940): Protein CBR-MKK-4 [K04430; EC 2.7.12.2]
CBG_14588: Protein CBG14588 [K04430; EC 2.7.12.2]
Cbr-pmk-3 (CBG_01553): Protein CBR-PMK-3 [K04441; EC 2.7.11.24]
Cbr-pmk-2 (CBG_01554): Protein CBR-PMK-2 [K04441; EC 2.7.11.24]
Cbr-pmk-1 (CBG_01555): Protein CBR-PMK-1 [K04441; EC 2.7.11.24]
Cbr-mak-2 (CBG_13977): Protein CBR-MAK-2 [K04443; EC 2.7.11.1]
Cbr-ets-4 (CBG_10834): Protein CBR-ETS-4 [K09442]
CBG_12574: Protein CBG12574 [K23479]
CBG_26323: Protein CBG26323 [K23479]
CBG_27395: Protein CBG27395 [K23479]
CBG_10839: Protein CBG10839 [K05099; EC 2.7.10.1]
CBG_13515: Protein CBG13515 [K12494]
Cbr-efa-6 (CBG_13517): Protein CBR-EFA-6 [K12494]
Cbr-klp-7 (CBG_18307): Protein CBR-KLP-7 [K10393]
Cbr-ccpp-6 (CBG_02382): Protein CBR-CCPP-6 [K23439; EC 3.4.17.24]
Cbr-vhp-1 (CBG_02372): Protein CBR-VHP-1 [K04459; EC 3.1.3.16, 3.1.3.48]
Cbr-lip-1 (CBG_05704): Protein CBR-LIP-1 [K04459; EC 3.1.3.16, 3.1.3.48]
Cbr-try-2 (CBG_01571): Protein CBR-TRY-2 [K23489]
Cbr-mlk-1 (CBG_08663): Protein CBR-MLK-1 [K04417; EC 2.7.11.25]
Cbr-mek-1 (CBG_16698): Protein CBR-MEK-1 [K04431; EC 2.7.12.2]
Cbr-jnk-1 (CBG_05733): Protein CBR-JNK-1 [K04440; EC 2.7.11.24]
Cbr-kgb-1 (CBG_13536): Protein CBR-KGB-1 [K04440; EC 2.7.11.24]
Cbr-fos-1 (CBG_09268): Protein CBR-FOS-1 [K09031]
Cbr-faah-2 (CBG_01556): Protein CBR-FAAH-2 [K15528; EC 3.5.1.99]
Cbr-faah-1 (CBG_01557): Protein CBR-FAAH-1 [K15528; EC 3.5.1.99]
Cbr-faah-6 (CBG_13246): Protein CBR-FAAH-6 [K15528; EC 3.5.1.99]
CBG_13310: Protein CBG13310 [K15528; EC 3.5.1.99]
Cbr-gpa-7 (CBG_08377): Protein CBR-GPA-7 [K04534]
Cbr-gpa-2 (CBG_11277): Protein CBR-GPA-2 [K04534]
Cbr-gpa-15 (CBG_12520): Protein CBR-GPA-15 [K04534]
Cbr-gpa-3 (CBG_19263): Protein CBR-GPA-3 [K04534]
Cbr-gpa-1 (CBG_23127): Protein CBR-GPA-1 [K04534]
Cbr-goa-1 (CBG_24698): Protein CBR-GOA-1 [K04534]
Cbr-egl-30 (CBG_22211): Protein CBR-EGL-30 [K04634]
Cbr-egl-8 (CBG_06373): Protein CBR-EGL-8 [K05858; EC 3.1.4.11]
Cbr-tpa-1 (CBG_01645): Protein CBR-TPA-1 [K06068; EC 2.7.11.13]
Cbr-ser-7 (CBG_02068): Protein CBR-SER-7 [K04163]
Cbr-gsa-1 (CBG_22078): Protein CBR-GSA-1 [K04632]
Cbr-gpa-12 (CBG_16182): Protein CBR-GPA-12 [K04346]
Cbr-rhgf-1 (CBG_04522): Protein CBR-RHGF-1 [K07532]
Cbr-rho-1 (CBG_13664): Protein CBR-RHO-1 [K04513]
Cbr-dgk-5 (CBG_02659): Protein CBR-DGK-5 [K00901; EC 2.7.1.107]
Cbr-dgk-4 (CBG_03505): Protein CBR-DGK-4 [K00901; EC 2.7.1.107]
Cbr-dgk-3 (CBG_06804): Protein CBR-DGK-3 [K00901; EC 2.7.1.107]
Cbr-dgk-1 (CBG_08078): Protein CBR-DGK-1 [K00901; EC 2.7.1.107]
Cbr-dgk-2 (CBG_14478): Protein CBR-DGK-2 [K00901; EC 2.7.1.107]
Cbr-hif-1 (CBG_05540): Protein CBR-HIF-1 [K08268]
Cbr-tph-1 (CBG_12991): Protein CBR-TPH-1 [K00502; EC 1.14.16.4]
Cbr-bas-1 (CBG_08967): Protein CBR-BAS-1 [K01593; EC 4.1.1.28, 4.1.1.105]
Cbr-daf-2 (CBG_15732): Protein CBR-DAF-2 [K04527; EC 2.7.10.1]
Cbr-age-1 (CBG_02868): Protein CBR-AGE-1 [K00922; EC 2.7.1.153]
Cbr-let-363 (CBG_12850): Protein CBR-LET-363 [K07203; EC 2.7.11.1]
Cbr-daf-16 (CBG_12825): Protein CBR-DAF-16 [K09408]
Cbr-sdn-1 (CBG_04505): Protein CBR-SDN-1 [K16336]
Cbr-sup-17 (CBG_12369): Protein CBR-SUP-17 [K06704; EC 3.4.24.81]
Cbr-lin-12 (CBG_06826): Protein CBR-LIN-12 [K02599]
CBG_06951: Protein CBG06951 [K02599]
Cbr-sel-12 (CBG_08092): Protein CBR-SEL-12 [K04505; EC 3.4.23.-]
Cbr-spe-4 (CBG_11944): Protein CBR-SPE-4 [K04505; EC 3.4.23.-]
CBG_11946: Protein CBG11946 [K04505; EC 3.4.23.-]
Cbr-hop-1 (CBG_12097): Protein CBR-HOP-1 [K04505; EC 3.4.23.-]
CBG_10201: Protein CBG10201 [K04688; EC 2.7.11.1]
Cbr-rsks-1 (CBG_13216): Protein CBR-RSKS-1 [K04688; EC 2.7.11.1]
CBG_16239: Protein CBG16239 [K04688; EC 2.7.11.1]
CBG_16302: Protein CBG16302 [K04688; EC 2.7.11.1]
CBG_24789: Protein CBG24789 [K04688; EC 2.7.11.1]
Cbr-aak-1 (CBG_06916): Protein CBR-AAK-1 [K07198; EC 2.7.11.31]
Cbr-aak-2 (CBG_16249): Protein CBR-AAK-2 [K07198; EC 2.7.11.31]
Cbr-slt-1 (CBG_07570): Protein CBR-SLT-1 [K06839]
Cbr-vab-1 (CBG_13447): Protein CBR-VAB-1 [K05110; EC 2.7.10.1]
Cbr-sax-3 (CBG_14221): Protein CBR-SAX-3 [K06754]
Cbr-unc-6 (CBG_10925): Protein CBR-UNC-6 [K06843]
Cbr-unc-34 (CBG_17885): Protein CBR-UNC-34 [K23487]
Cbr-mig-10 (CBG_16642): Protein CBR-MIG-10 [K23488]
Cbr-nck-1 (CBG_14353): Protein CBR-NCK-1 [K19862]
CBG_15031: Protein CBG15031 [K04392]
Cbr-mig-2 (CBG_17302): Protein CBR-MIG-2 [K04392]
Cbr-ergo-1.1 (CBG_00904): Protein CBR-ERGO-1.1 [K11593]
Cbr-alg-1 (CBG_07340): Protein CBR-ALG-1 [K11593]
CBG_16098: Protein CBG16098 [K11593]
CBG_16129: Protein CBG16129 [K11593]
Cbr-ergo-1.2 (CBG_17887): Protein CBR-ERGO-1.2 [K11593]
CBG_24316: Protein CBG24316 [K11593]
Cbr-lin-29 (CBG_02753): Protein CBR-LIN-29 [K23480]

The pathway described above: Axon regeneration - Caenorhabditis briggsae (nematode)
KEGG pathway cbr04361
Class: Organismal Systems > Development and regeneration
